Organism: Candidatus Arsenophonus lipoptenae. Proteins placed by automatic annotation (unreviewed entries).

Sub-pathway: isopentenyl diphosphate from 1-deoxy-D-xylulose 5-phosphate
Step 1 of 6: 1-deoxy-D-xylulose-5-phosphate reductoisomerase (EC 1.1.1.267). Genes: dxr (AUT07_00022, A0A109QDX7)
  2-C-methyl-D-erythritol 4-phosphate + NADP(+) = 1-deoxy-D-xylulose 5-phosphate + NADPH + H(+) [RHEA:13717]
Step 2 of 6: 2-C-methyl-D-erythritol 4-phosphate cytidylyltransferase (EC 2.7.7.60). Genes: ispD (AUT07_00517, A0A0X9VZG3)
  2-C-methyl-D-erythritol 4-phosphate + CTP + H(+) = 4-CDP-2-C-methyl-D-erythritol + diphosphate [RHEA:13429]
Step 3 of 6: 4-(cytidine 5'-diphospho)-2-C-methyl-D-erythritol kinase (EC 2.7.1.148). Genes: ispE (AUT07_00528, A0A0X8CY90)
  4-CDP-2-C-methyl-D-erythritol + ATP = 4-CDP-2-C-methyl-D-erythritol 2-phosphate + ADP + H(+) [RHEA:18437]
Step 4 of 6: 2-C-methyl-D-erythritol 2,4-cyclodiphosphate synthase (EC 4.6.1.12). Genes: ispF (AUT07_00518, A0A0X9VMV5)
  4-CDP-2-C-methyl-D-erythritol 2-phosphate = 2-C-methyl-D-erythritol 2,4-cyclic diphosphate + CMP [RHEA:23864]
Step 5 of 6: (E)-4-hydroxy-3-methylbut-2-enyl-diphosphate synthase (flavodoxin) (EC 1.17.7.3). Genes: ispG (AUT07_00114, A0A0X9VDQ7)
  (2E)-4-hydroxy-3-methylbut-2-enyl diphosphate + oxidized [flavodoxin] + H2O + 2 H(+) = 2-C-methyl-D-erythritol 2,4-cyclic diphosphate + reduced [flavodoxin] [RHEA:43604]
Step 6 of 6: 4-hydroxy-3-methylbut-2-enyl diphosphate reductase (EC 1.17.7.4). Genes: ispH (AUT07_00263, A0A109QE29)
  isopentenyl diphosphate + 2 oxidized [2Fe-2S]-[ferredoxin] + H2O = (2E)-4-hydroxy-3-methylbut-2-enyl diphosphate + 2 reduced [2Fe-2S]-[ferredoxin] + 2 H(+) [RHEA:24488]
  dimethylallyl diphosphate + 2 oxidized [2Fe-2S]-[ferredoxin] + H2O = (2E)-4-hydroxy-3-methylbut-2-enyl diphosphate + 2 reduced [2Fe-2S]-[ferredoxin] + 2 H(+) [RHEA:24825]

Pathway: isopentenyl diphosphate biosynthesis via DXP pathway (isoprenoid biosynthesis) in Candidatus Arsenophonus lipoptenae.
